L-serine biosynthesis in Niabella drilacis

Class: Amino-acid biosynthesis. Proteins placed by automatic annotation (unreviewed entries).

Sub-pathway: L-serine from 3-phospho-D-glycerate
Step 1 of 3: phosphoglycerate dehydrogenase (EC 1.1.1.95); 2-oxoglutarate reductase (EC 1.1.1.399). Genes: SAMN04487894_11510 (A0A1G6Y743)
  (2R)-3-phosphoglycerate + NAD(+) = 3-phosphooxypyruvate + NADH + H(+) [RHEA:12641]
  (R)-2-hydroxyglutarate + NAD(+) = 2-oxoglutarate + NADH + H(+) [RHEA:49612]
Step 2 of 3: phosphoserine transaminase (EC 2.6.1.52). Genes: serC (SAMN04487894_11215, A0A1G6WSU7)
  O-phospho-L-serine + 2-oxoglutarate = 3-phosphooxypyruvate + L-glutamate [RHEA:14329]
  4-(phosphooxy)-L-threonine + 2-oxoglutarate = (R)-3-hydroxy-2-oxo-4-phosphooxybutanoate + L-glutamate [RHEA:16573]
